Phenylalanine metabolism - Campylobacter vicugnae
KEGG pathway camz00360
Organism: Campylobacter vicugnae (Prokaryotes > Bacteria > Campylobacterota > Campylobacter)
The steps and any description are KEGG's general ones. This genome's genes are matched to them by orthology.
Class: Metabolism > Amino acid metabolism

Reactions
  Phenylpyruvate <=> L-Phenylalanine. L-Phenylalanine + 2-Oxoglutarate <=> Phenylpyruvate + L-Glutamate (R00694, EC 2.6.1.1, 2.6.1.9). Catalysed by aspartate aminotransferase: aspB (CVIC12175_0672); histidinol-phosphate aminotransferase: hisC (CVIC12175_1306).
  D-Phenylalanine <=> Phenylpyruvate. D-Phenylalanine + 2-Oxoglutarate <=> Phenylpyruvate + D-Glutamate (R01582, EC 2.6.1.21). Catalysed by D-alanine transaminase: CVIC12175_0482.
